L-lysine biosynthesis via DAP pathway in Streptomyces aurantiacus

Class: Amino-acid biosynthesis. Proteins placed by automatic annotation (unreviewed entries).

Sub-pathway: (S)-tetrahydrodipicolinate from L-aspartate
Step 1 of 4: aspartate kinase (EC 2.7.2.4). Genes: GCM10017557_45140 (A0A7G1P984)
  L-aspartate + ATP = 4-phospho-L-aspartate + ADP [RHEA:23776]
Step 2 of 4: aspartate-semialdehyde dehydrogenase (EC 1.2.1.11). Genes: asd (GCM10017557_45150, A0A7G1P746), asd (GCM10017557_54900, A0A7G1P7H4)
  L-aspartate 4-semialdehyde + phosphate + NADP(+) = 4-phospho-L-aspartate + NADPH + H(+) [RHEA:24284]
Step 3 of 4: 4-hydroxy-tetrahydrodipicolinate synthase (EC 4.3.3.7). Genes: dapA2 (GCM10017557_21620, A0A7G1NVB0), dapA1 (GCM10017557_63340, A0A7G1PEG3)
  L-aspartate 4-semialdehyde + pyruvate = (2S,4S)-4-hydroxy-2,3,4,5-tetrahydrodipicolinate + H2O + H(+) [RHEA:34171]
Step 4 of 4: 4-hydroxy-tetrahydrodipicolinate reductase (EC 1.17.1.8). Genes: dapB (GCM10017557_21670, A0A7G1NW24)
  (S)-2,3,4,5-tetrahydrodipicolinate + NAD(+) + H2O = (2S,4S)-4-hydroxy-2,3,4,5-tetrahydrodipicolinate + NADH + H(+) [RHEA:35323]
  (S)-2,3,4,5-tetrahydrodipicolinate + NADP(+) + H2O = (2S,4S)-4-hydroxy-2,3,4,5-tetrahydrodipicolinate + NADPH + H(+) [RHEA:35331]

Sub-pathway: LL-2,6-diaminopimelate from (S)-tetrahydrodipicolinate (succinylase route)
Step 1 of 3: 2,3,4,5-tetrahydropyridine-2,6-dicarboxylate N-succinyltransferase (EC 2.3.1.117). Genes: dapD (GCM10017557_63310, A0A7G1P8T7)
  (S)-2,3,4,5-tetrahydrodipicolinate + succinyl-CoA + H2O = (S)-2-succinylamino-6-oxoheptanedioate + CoA [RHEA:17325]

Sub-pathway: DL-2,6-diaminopimelate from LL-2,6-diaminopimelate
Step 1 of 1: diaminopimelate epimerase (EC 5.1.1.7). Genes: dapF (GCM10017557_21180, A0A7G1NWH3)
  (2S,6S)-2,6-diaminopimelate = meso-2,6-diaminopimelate [RHEA:15393]

Sub-pathway: L-lysine from DL-2,6-diaminopimelate
Step 1 of 1: diaminopimelate decarboxylase (EC 4.1.1.20). Genes: lysA (GCM10017557_25660, A0A7G1P1M0)
  meso-2,6-diaminopimelate + H(+) = L-lysine + CO2 [RHEA:15101]
